Triacylglycerol biosynthesis in Microbacterium immunditiarum

Class: Glycerolipid metabolism. Proteins placed by automatic annotation (unreviewed entries).

Member: diacylglycerol O-acyltransferase (EC 2.3.1.20). Genes: BJ991_001008 (A0A7Y9GP58)
  an acyl-CoA + a 1,2-diacyl-sn-glycerol = a triacyl-sn-glycerol + CoA [RHEA:10868]
